L-proline biosynthesis in Persicitalea jodogahamensis

Class: Amino-acid biosynthesis. Proteins placed by automatic annotation (unreviewed entries).

Sub-pathway: L-glutamate 5-semialdehyde from L-glutamate
Step 2 of 2: glutamate-5-semialdehyde dehydrogenase (EC 1.2.1.41). Genes: proA (GCM10007390_20190, A0A8J3D1Y3)
  L-glutamate 5-semialdehyde + phosphate + NADP(+) = L-glutamyl 5-phosphate + NADPH + H(+) [RHEA:19541]

Sub-pathway: L-proline from L-glutamate 5-semialdehyde
Step 1 of 1: pyrroline-5-carboxylate reductase (EC 1.5.1.2). Genes: proC (GCM10007390_01380, A0A8J3D0A7)
  L-proline + NADP(+) = (S)-1-pyrroline-5-carboxylate + NADPH + 2 H(+) [RHEA:14109]
  L-proline + NAD(+) = (S)-1-pyrroline-5-carboxylate + NADH + 2 H(+) [RHEA:14105]

Not placed at a step:
Other members. Genes: rocD (GCM10007390_03440, A0A8J3G887)
